Organism: Spirodela polyrhiza
Source: MapMan bin assignment (MapMan store resource 545)

Genes assigned to this bin (2):
- spipo0g0183300
- spipo8g0025400

MapMan bin: External stimuli response > temperature > cold response > cold-responsive protein kinase (CRPK)
Identifier: 26.4.3.3
Parent bin: External stimuli response > temperature > cold response
